One subsystem of EMBL GEMs Proteiniphilum saccharofermentans, a genome-scale metabolic model of Proteiniphilum saccharofermentans: 77 reactions and 3 genes.
The model file names no subsystems; reactions are grouped by the subsystem or pathway that their identifiers have in BiGG, VMH, KEGG or MetaCyc, so a group may be only a fragment of its pathway.

1. 3 hydroxyphenylacetic acid transport via diffusion extracellular to periplasm
   3 Hydroxyphenylacetic acid [extracellular space] <=> 3 Hydroxyphenylacetic acid [periplasm]
   Genes: WP_076928423.1

2. 5-Dehydro-D-gluconate transport via diffusion (extracellular to periplasm)
   5-Dehydro-D-gluconate [extracellular space] <=> 5-Dehydro-D-gluconate [periplasm]

3. Acetate transport via diffusion (extracellular to periplasm)
   Acetate [extracellular space] <=> Acetate [periplasm]
   Genes: WP_052673086.1

4. Adenine transport via diffusion (extracellular to periplasm)
   Adenine [extracellular space] <=> Adenine [periplasm]

5. AMP transport via diffusion (extracellular to periplasm)
   AMP [extracellular space] <=> AMP [periplasm]

6. GlcNAc-anhMurNAc transport via diffusion (extracellular to periplasm)
   N-Acetyl-D-glucosamine(anhydrous)N-Acetylmuramic acid [extracellular space] <=> N-Acetyl-D-glucosamine(anhydrous)N-Acetylmuramic acid [periplasm]

7. L-asparagine transport via diffusion (extracellular to periplasm)
   L-Asparagine [extracellular space] <=> L-Asparagine [periplasm]

8. Arsenite transport via diffusion (extracellular to periplasm)
   Arsenite [extracellular space] <=> Arsenite [periplasm]

9. Butyrate transport via diffusion (extracellular to periplasm)
   Butyrate (n-C4:0) [extracellular space] <=> Butyrate (n-C4:0) [periplasm]
   Genes: WP_052673086.1

10. Calcium (Ca+2) transport via diffusion (extracellular to periplasm), EC 3.6.3.8
   Calcium [extracellular space] <=> Calcium [periplasm]
   Genes: WP_052673086.1

11. Cadmium (Cd+2) transport via diffusion (extracellular to periplasm)
   Cadmium [extracellular space] <=> Cadmium [periplasm]
   Genes: WP_052673086.1

12. Cellobiose transport transport via diffusion extracellular to periplasm
   Cellobiose [extracellular space] <=> Cellobiose [periplasm]
   Genes: WP_076928423.1

13. Cellobiose transport via permease
   Cellobiose [periplasm] => Cellobiose [cytosol]

14. Chloride (Cl-1) transport via diffusion (extracellular to periplasm)
   Chloride [extracellular space] <=> Chloride [periplasm]
   Genes: WP_052673086.1

15. CO2 transport via diffusion (extracellular to periplasm)
   CO2 [extracellular space] <=> CO2 [periplasm]
   Genes: WP_052673086.1

16. Cobalt (Co+2) transport via diffusion (extracellular to periplasm)
   Co2+ [extracellular space] <=> Co2+ [periplasm]
   Genes: WP_052673086.1

17. Copper (Cu+2) transport via diffusion (extracellular to periplasm)
   Cu2+ [extracellular space] <=> Cu2+ [periplasm]
   Genes: WP_052673086.1

18. Cytidine transport via diffusion (extracellular to periplasm)
   Cytidine [extracellular space] <=> Cytidine [periplasm]

19. DAMP transport via diffusion (extracellular to periplasm)
   DAMP [extracellular space] <=> DAMP [periplasm]

20. D-arabinose transport via diffusion (extracellular to periplasm)
   D Arabinose [extracellular space] <=> D Arabinose [periplasm]
   Genes: WP_076928423.1

21. Decanoate transport via diffusion (extracellular to periplasm)
   Decanoate (n-C10:0) [extracellular space] <=> Decanoate (n-C10:0) [periplasm]

22. DCMP transport via diffusion (extracellular to periplasm)
   DCMP [extracellular space] <=> DCMP [periplasm]

23. DGMP transport via diffusion (extracellular to periplasm)
   DGMP [extracellular space] <=> DGMP [periplasm]

24. DIMP transport via diffusion (extracellular to periplasm)
   DIMP [extracellular space] <=> DIMP [periplasm]

25. D-lactate transport via diffusion (extracellular to periplasm)
   D-Lactate [extracellular space] <=> D-Lactate [periplasm]

26. DTMP transport via diffusion (extracellular to periplasm)
   DTMP [extracellular space] <=> DTMP [periplasm]

27. DUMP transport via diffusion (extracellular to periplasm)
   DUMP [extracellular space] <=> DUMP [periplasm]

28. Ethanol transport via diffusion (extracellular to periplasm)
   Ethanol [extracellular space] <=> Ethanol [periplasm]
   Genes: WP_052673086.1

29. Iron (II) transport via diffusion (extracellular to periplasm)
   Fe2+ [extracellular space] <=> Fe2+ [periplasm]
   Genes: WP_052673086.1

30. Iron (III) transport via diffusion (extracellular to periplasm)
   Fe3+ [extracellular space] <=> Fe3+ [periplasm]
   Genes: WP_052673086.1

31. Formate transport via diffusion (extracellular to periplasm)
   Formate [extracellular space] <=> Formate [periplasm]
   Genes: WP_052673086.1

32. D-fructuronate transport via diffusion (extracellular)
   D-Fructuronate [extracellular space] <=> D-Fructuronate [periplasm]

33. L-fucose transport via diffusion (extracellular to periplasm)
   L-Fucose [extracellular space] <=> L-Fucose [periplasm]

34. Glycero-3-phosphoethanolamine transport via diffusion (extracellular to periplasm)
   Sn-Glycero-3-phosphoethanolamine [extracellular space] <=> Sn-Glycero-3-phosphoethanolamine [periplasm]

35. L-galactonate transport via diffusion (extracellular to periplasm)
   L-Galactonate [extracellular space] <=> L-Galactonate [periplasm]

36. D-galactose transport via diffusion (extracellular to periplasm)
   D-Galactose [extracellular space] <=> D-Galactose [periplasm]

37. D-galacturonate transport via diffusion (extracellular to periplasm)
   D-Galacturonate [extracellular space] <=> D-Galacturonate [periplasm]
   Genes: WP_052673086.1

38. D-glucuronat transport via diffusion (extracellular to periplasm)
   D-Glucuronate [extracellular space] <=> D-Glucuronate [periplasm]
   Genes: WP_052673086.1

39. L-glutamine transport via diffusion (extracellular to periplasm)
   L-Glutamine [extracellular space] <=> L-Glutamine [periplasm]

40. Glycerol transport via diffusion (extracellular to periplasm)
   Glycerol [extracellular space] <=> Glycerol [periplasm]
   Genes: WP_052673086.1

41. GMP transport via diffusion (extracellular to periplasm)
   GMP [extracellular space] <=> GMP [periplasm]

42. H2O transport via diffusion (extracellular to periplasm)
   H2O [extracellular space] <=> H2O [periplasm]
   Genes: WP_052673086.1 or WP_076930029.1 (can also be spontaneous)

43. Hydrogen transport via diffusion (extracellular to periplasm)
   H2 [extracellular space] <=> H2 [periplasm]
   Genes: WP_052673086.1

44. Proton transport via diffusion (extracellular to periplasm)
   H+ [extracellular space] <=> H+ [periplasm]
   Genes: WP_052673086.1

45. Hexanoate transport via diffusion (extracellular to periplasm)
   Hexanoate (n-C6:0) [extracellular space] <=> Hexanoate (n-C6:0) [periplasm]

46. Hypoxanthine transport via diffusion (extracellular to periplasm)
   Hypoxanthine [extracellular space] <=> Hypoxanthine [periplasm]
   Genes: WP_052673086.1

47. L-idonate transport via diffusion (extracellular to periplasm)
   L-Idonate [extracellular space] <=> L-Idonate [periplasm]

48. L-isoleucine transport via diffusion (extracellular to periplasm)
   L-Isoleucine [extracellular space] <=> L-Isoleucine [periplasm]
   Genes: WP_052673086.1

49. Inositol transport via diffusion (extracellular to periplasm)
   Myo-Inositol [extracellular space] <=> Myo-Inositol [periplasm]

50. Potassium transport via diffusion (extracellular to periplasm)
   Potassium [extracellular space] <=> Potassium [periplasm]
   Genes: WP_052673086.1

51. L-alanyl-D-glutamate transport via diffusion (extracellular to periplasm)
   L-alanine-D-glutamate [extracellular space] <=> L-alanine-D-glutamate [periplasm]

52. L-leucine transport via diffusion (extracellular to periplasm)
   L-Leucine [extracellular space] <=> L-Leucine [periplasm]
   Genes: WP_052673086.1

53. L-Lyxose transport via diffusion (extracellular to periplasm)
   L-Lyxose [extracellular space] <=> L-Lyxose [periplasm]

54. Methanol transport via diffusion (extracellular to periplasm)
   Methanol [extracellular space] <=> Methanol [periplasm]
   Genes: WP_052673086.1

55. Magnesium (Mg+2) transport via diffusion (extracellular to periplasm)
   Magnesium [extracellular space] <=> Magnesium [periplasm]
   Genes: WP_052673086.1

56. Manganese (Mn+2) transport via diffusion (extracellular to periplasm)
   Mn2+ [extracellular space] <=> Mn2+ [periplasm]
   Genes: WP_052673086.1

57. Nitrious oxide transport via diffusion (extracellular to periplasm)
   Nitrous oxide [extracellular space] <=> Nitrous oxide [periplasm]

58. Sodium transport via diffusion (extracellular to periplasm)
   Sodium [extracellular space] <=> Sodium [periplasm]
   Genes: WP_052673086.1

59. Ammonia transport via diffusion (extracellular to periplasm)
   Ammonium [extracellular space] <=> Ammonium [periplasm]
   Genes: WP_052673086.1 (can also be spontaneous)

60. Nickel transport via diffusion (extracellular to periplasm)
   Nickel [extracellular space] <=> Nickel [periplasm]
   Genes: WP_052673086.1

61. Nitrite transport via diffusion (extracellular to periplasm)
   Nitrite [extracellular space] <=> Nitrite [periplasm]
   Genes: WP_052673086.1

62. Nitrate transport via diffusion (extracellular to periplasm)
   Nitrate [extracellular space] <=> Nitrate [periplasm]
   Genes: WP_052673086.1

63. Octanoate transport via diffusion (extracellular to periplasm)
   Octanoate (n-C8:0) [extracellular space] <=> Octanoate (n-C8:0) [periplasm]

64. Ornithine transport via diffusion (extracellular to periplasm)
   Ornithine [extracellular space] <=> Ornithine [periplasm]

65. Phosphate transport via diffusion (extracellular to periplasm)
   Phosphate [extracellular space] <=> Phosphate [periplasm]
   Genes: WP_052673086.1

66. Propionate transport via diffusion
   Propionate (n-C3:0) [extracellular space] <=> Propionate (n-C3:0) [periplasm]
   Genes: WP_052673086.1

67. L-Prolinylglycine transport via diffusion (extracellular to periplasm)
   L-Prolinylglycine [extracellular space] <=> L-Prolinylglycine [periplasm]

68. Pyruvate transport via diffusion (extracellular to periplasm)
   Pyruvate [extracellular space] <=> Pyruvate [periplasm]
   Genes: WP_052673086.1

69. Raffinose transport transport via diffusion extracellular to periplasm
   Raffinose [extracellular space] <=> Raffinose [periplasm]
   Genes: WP_076928423.1

70. L-rhamnose transport via diffusion (extracellular to periplasm)
   L-Rhamnose [extracellular space] <=> L-Rhamnose [periplasm]

71. Sulfate transport via diffusion (extracellular to periplasm)
   Sulfate [extracellular space] <=> Sulfate [periplasm]
   Genes: WP_052673086.1

72. D-tartrate transport via diffusion (extracellular to periplasm)
   D-tartrate [extracellular space] <=> D-tartrate [periplasm]

73. UDPglucose transport via diffusion (extracellular to periplasm)
   UDPglucose [extracellular space] <=> UDPglucose [periplasm]

74. L-valine transport via diffusion (extracellular to periplasm)
   L-Valine [extracellular space] <=> L-Valine [periplasm]
   Genes: WP_052673086.1

75. XMP transport via diffusion (extracellular to periplasm)
   Xanthosine 5'-phosphate [extracellular space] <=> Xanthosine 5'-phosphate [periplasm]

76. D-xylose transport via diffusion (extracellular to periplasm)
   D-Xylose [extracellular space] <=> D-Xylose [periplasm]

77. Zinc (Zn+2) transport via diffusion (extracellular to periplasm)
   Zinc [extracellular space] <=> Zinc [periplasm]
   Genes: WP_052673086.1

Subsystem: Transport, Outer Membrane Porin